# GSVIVG01015274001 targets

Organism: Vitis vinifera
Source: PlantRegMap
Method: promoter scan with the factor's binding motif, no further support

Genes with the motif in their promoter (545):
GSVIVG01018007001, GSVIVG01031211001, GSVIVG01028202001, GSVIVG01024737001, GSVIVG01030215001, GSVIVG01035445001, GSVIVG01012493001, GSVIVG01016404001, GSVIVG01007216001, GSVIVG01013115001, GSVIVG01038056001, GSVIVG01033863001, GSVIVG01006340001, GSVIVG01011959001, GSVIVG01010266001, GSVIVG01038391001, GSVIVG01027077001, GSVIVG01026367001, GSVIVG01012613001, GSVIVG01027164001, GSVIVG01037838001, GSVIVG01010839001, GSVIVG01024428001, GSVIVG01009662001, GSVIVG01010480001,
GSVIVG01000287001, GSVIVG01008605001, GSVIVG01007403001, GSVIVG01026213001, GSVIVG01036071001, GSVIVG01000460001, GSVIVG01010726001, GSVIVG01013658001, GSVIVG01000293001, GSVIVG01036066001, GSVIVG01012865001, GSVIVG01018808001, GSVIVG01028053001, GSVIVG01019884001, GSVIVG01017074001, GSVIVG01026976001, GSVIVG01016977001, GSVIVG01021670001, GSVIVG01018382001, GSVIVG01036291001, GSVIVG01018816001, GSVIVG01004787001, GSVIVG01024332001, GSVIVG01012382001, GSVIVG01011899001,
GSVIVG01030771001, GSVIVG01000130001, GSVIVG01020642001, GSVIVG01028103001, GSVIVG01014340001, GSVIVG01017465001, GSVIVG01005754001, GSVIVG01019887001, GSVIVG01037119001, GSVIVG01019411001, GSVIVG01025240001, GSVIVG01023245001, GSVIVG01027646001, GSVIVG01008995001, GSVIVG01019077001, GSVIVG01024777001, GSVIVG01015962001, GSVIVG01008235001, GSVIVG01022047001, GSVIVG01028738001, GSVIVG01031079001, GSVIVG01014022001, GSVIVG01035049001, GSVIVG01030257001, GSVIVG01031668001,
GSVIVG01024909001, GSVIVG01029273001, GSVIVG01035409001, GSVIVG01000310001, GSVIVG01033866001, GSVIVG01025392001, GSVIVG01009311001, GSVIVG01031802001, GSVIVG01014545001, GSVIVG01023690001, GSVIVG01034022001, GSVIVG01016339001, GSVIVG01033865001, GSVIVG01026050001, GSVIVG01027013001, GSVIVG01038510001, GSVIVG01031153001, GSVIVG01037873001, GSVIVG01000343001, GSVIVG01004876001, GSVIVG01019037001, GSVIVG01018422001, GSVIVG01032948001, GSVIVG01008718001, GSVIVG01034990001,
GSVIVG01010867001, GSVIVG01015776001, GSVIVG01001270001, GSVIVG01010958001, GSVIVG01014640001, GSVIVG01028203001, GSVIVG01008943001, GSVIVG01038260001, GSVIVG01038346001, GSVIVG01037134001, GSVIVG01033656001, GSVIVG01030062001, GSVIVG01037518001, GSVIVG01025883001, GSVIVG01006770001, GSVIVG01009558001, GSVIVG01017689001, GSVIVG01028984001, GSVIVG01028911001, GSVIVG01012655001, GSVIVG01014375001, GSVIVG01034378001, GSVIVG01024091001, GSVIVG01021726001, GSVIVG01031660001,
GSVIVG01019006001, GSVIVG01023813001, GSVIVG01031295001, GSVIVG01022798001, GSVIVG01019770001, GSVIVG01014423001, GSVIVG01030911001, GSVIVG01019525001, GSVIVG01006378001, GSVIVG01033479001, GSVIVG01002796001, GSVIVG01011478001, GSVIVG01023693001, GSVIVG01027514001, GSVIVG01027253001, GSVIVG01013461001, GSVIVG01018835001, GSVIVG01015524001, GSVIVG01035884001, GSVIVG01016442001, GSVIVG01030526001, GSVIVG01031917001, GSVIVG01018620001, GSVIVG01001382001, GSVIVG01033404001,
GSVIVG01036709001, GSVIVG01011894001, GSVIVG01018047001, GSVIVG01027995001, GSVIVG01037910001, GSVIVG01014129001, GSVIVG01020731001, GSVIVG01028111001, GSVIVG01030509001, GSVIVG01035231001, GSVIVG01031875001, GSVIVG01016487001, GSVIVG01021840001, GSVIVG01001516001, GSVIVG01023263001, GSVIVG01033374001, GSVIVG01017495001, GSVIVG01011514001, GSVIVG01033896001, GSVIVG01012495001, GSVIVG01000124001, GSVIVG01013688001, GSVIVG01007732001, GSVIVG01024738001, GSVIVG01027353001,
GSVIVG01017278001, GSVIVG01008803001, GSVIVG01016019001, GSVIVG01016062001, GSVIVG01026633001, GSVIVG01013090001, GSVIVG01014076001, GSVIVG01029895001, GSVIVG01031897001, GSVIVG01030264001, GSVIVG01015338001, GSVIVG01018937001, GSVIVG01037173001, GSVIVG01031467001, GSVIVG01027612001, GSVIVG01028297001, GSVIVG01013872001, GSVIVG01020734001, GSVIVG01009709001, GSVIVG01013295001, GSVIVG01005093001, GSVIVG01019440001, GSVIVG01017210001, GSVIVG01015081001, GSVIVG01019448001,
GSVIVG01025459001, GSVIVG01038404001, GSVIVG01007281001, GSVIVG01031920001, GSVIVG01011464001, GSVIVG01007880001, GSVIVG01031777001, GSVIVG01025142001, GSVIVG01020623001, GSVIVG01020631001, GSVIVG01038522001, GSVIVG01017552001, GSVIVG01008750001, GSVIVG01030028001, GSVIVG01001307001, GSVIVG01024730001, GSVIVG01021456001, GSVIVG01029221001, GSVIVG01018831001, GSVIVG01016886001, GSVIVG01035955001, GSVIVG01000503001, GSVIVG01017978001, GSVIVG01016615001, GSVIVG01019932001,
GSVIVG01000005001, GSVIVG01029171001, GSVIVG01015494001, GSVIVG01003852001, GSVIVG01006246001, GSVIVG01030579001, GSVIVG01022861001, GSVIVG01036990001, GSVIVG01000461001, GSVIVG01026049001, GSVIVG01005388001, GSVIVG01034467001, GSVIVG01030691001, GSVIVG01032253001, GSVIVG01032073001, GSVIVG01010667001, GSVIVG01002530001, GSVIVG01036162001, GSVIVG01022000001, GSVIVG01035441001, GSVIVG01010375001, GSVIVG01012955001, GSVIVG01016139001, GSVIVG01038609001, GSVIVG01009766001,
GSVIVG01022738001, GSVIVG01019865001, GSVIVG01035894001, GSVIVG01026934001, GSVIVG01001443001, GSVIVG01017963001, GSVIVG01004331001, GSVIVG01003191001, GSVIVG01021099001, GSVIVG01038011001, GSVIVG01025269001, GSVIVG01016910001, GSVIVG01023549001, GSVIVG01009074001, GSVIVG01010801001, GSVIVG01008865001, GSVIVG01017471001, GSVIVG01020634001, GSVIVG01034178001, GSVIVG01032350001, GSVIVG01030530001, GSVIVG01009532001, GSVIVG01024163001, GSVIVG01027574001, GSVIVG01009313001,
GSVIVG01020075001, GSVIVG01023828001, GSVIVG01020638001, GSVIVG01008017001, GSVIVG01033963001, GSVIVG01035183001, GSVIVG01037211001, GSVIVG01037513001, GSVIVG01037177001, GSVIVG01020629001, GSVIVG01022536001, GSVIVG01025337001, GSVIVG01030119001, GSVIVG01000094001, GSVIVG01006154001, GSVIVG01026713001, GSVIVG01001014001, GSVIVG01017269001, GSVIVG01026627001, GSVIVG01025697001, GSVIVG01011359001, GSVIVG01019989001, GSVIVG01003878001, GSVIVG01001044001, GSVIVG01013275001,
GSVIVG01014276001, GSVIVG01018573001, GSVIVG01028262001, GSVIVG01012027001, GSVIVG01031410001, GSVIVG01016618001, GSVIVG01024925001, GSVIVG01028734001, GSVIVG01025870001, GSVIVG01007815001, GSVIVG01030134001, GSVIVG01032913001, GSVIVG01009815001, GSVIVG01016163001, GSVIVG01024265001, GSVIVG01027083001, GSVIVG01007693001, GSVIVG01020702001, GSVIVG01027619001, GSVIVG01026527001, GSVIVG01010949001, GSVIVG01027902001, GSVIVG01032994001, GSVIVG01016986001, GSVIVG01011773001,
GSVIVG01025633001, GSVIVG01023028001, GSVIVG01038692001, GSVIVG01014130001, GSVIVG01025547001, GSVIVG01033645001, GSVIVG01027289001, GSVIVG01028610001, GSVIVG01015274001, GSVIVG01001636001, GSVIVG01011930001, GSVIVG01014361001, GSVIVG01020328001, GSVIVG01019227001, GSVIVG01034201001, GSVIVG01031926001, GSVIVG01011728001, GSVIVG01000266001, GSVIVG01009206001, GSVIVG01020640001, GSVIVG01035514001, GSVIVG01002722001, GSVIVG01001389001, GSVIVG01020670001, GSVIVG01019935001,
GSVIVG01000261001, GSVIVG01030948001, GSVIVG01028788001, GSVIVG01003865001, GSVIVG01038034001, GSVIVG01020619001, GSVIVG01025008001, GSVIVG01013243001, GSVIVG01032550001, GSVIVG01014097001, GSVIVG01016405001, GSVIVG01034885001, GSVIVG01033349001, GSVIVG01038710001, GSVIVG01005137001, GSVIVG01019642001, GSVIVG01034728001, GSVIVG01022183001, GSVIVG01028629001, GSVIVG01030578001, GSVIVG01024168001, GSVIVG01013408001, GSVIVG01034189001, GSVIVG01003660001, GSVIVG01006464001,
GSVIVG01005747001, GSVIVG01015286001, GSVIVG01017052001, GSVIVG01014693001, GSVIVG01020293001, GSVIVG01031863001, GSVIVG01027611001, GSVIVG01008474001, GSVIVG01028466001, GSVIVG01036083001, GSVIVG01034442001, GSVIVG01032260001, GSVIVG01016790001, GSVIVG01011460001, GSVIVG01033516001, GSVIVG01017261001, GSVIVG01020647001, GSVIVG01025146001, GSVIVG01026530001, GSVIVG01023346001, GSVIVG01031864001, GSVIVG01025220001, GSVIVG01032600001, GSVIVG01022285001, GSVIVG01015220001,
GSVIVG01033547001, GSVIVG01019927001, GSVIVG01010296001, GSVIVG01037669001, GSVIVG01009307001, GSVIVG01037214001, GSVIVG01013133001, GSVIVG01008201001, GSVIVG01037272001, GSVIVG01028058001, GSVIVG01029709001, GSVIVG01035626001, GSVIVG01013661001, GSVIVG01012661001, GSVIVG01037125001, GSVIVG01012780001, GSVIVG01018448001, GSVIVG01028087001, GSVIVG01031541001, GSVIVG01000587001, GSVIVG01026574001, GSVIVG01032371001, GSVIVG01017977001, GSVIVG01029969001, GSVIVG01025241001,
GSVIVG01025458001, GSVIVG01028670001, GSVIVG01022591001, GSVIVG01017365001, GSVIVG01000958001, GSVIVG01012494001, GSVIVG01035214001, GSVIVG01026757001, GSVIVG01016969001, GSVIVG01030830001, GSVIVG01017427001, GSVIVG01032592001, GSVIVG01031642001, GSVIVG01018102001, GSVIVG01002864001, GSVIVG01001694001, GSVIVG01034576001, GSVIVG01000416001, GSVIVG01014170001, GSVIVG01000173001, GSVIVG01031270001, GSVIVG01023885001, GSVIVG01009014001, GSVIVG01013252001, GSVIVG01028046001,
GSVIVG01036940001, GSVIVG01035567001, GSVIVG01016762001, GSVIVG01004939001, GSVIVG01002865001, GSVIVG01038687001, GSVIVG01014203001, GSVIVG01019664001, GSVIVG01008936001, GSVIVG01008042001, GSVIVG01023685001, GSVIVG01009052001, GSVIVG01025849001, GSVIVG01012622001, GSVIVG01030139001, GSVIVG01037560001, GSVIVG01019973001, GSVIVG01008711001, GSVIVG01015224001, GSVIVG01009883001, GSVIVG01027076001, GSVIVG01035456001, GSVIVG01035401001, GSVIVG01018347001, GSVIVG01024715001,
GSVIVG01012565001, GSVIVG01026208001, GSVIVG01029776001, GSVIVG01018824001, GSVIVG01035488001, GSVIVG01012867001, GSVIVG01018477001, GSVIVG01008072001, GSVIVG01020284001, GSVIVG01026582001, GSVIVG01032761001, GSVIVG01033131001, GSVIVG01035636001, GSVIVG01037470001, GSVIVG01032821001, GSVIVG01032952001, GSVIVG01028586001, GSVIVG01018242001, GSVIVG01024617001, GSVIVG01025729001, GSVIVG01018204001, GSVIVG01013231001, GSVIVG01023732001, GSVIVG01029531001, GSVIVG01023429001,
GSVIVG01016338001, GSVIVG01034419001, GSVIVG01033670001, GSVIVG01015754001, GSVIVG01033550001, GSVIVG01011596001, GSVIVG01009426001, GSVIVG01005851001, GSVIVG01017294001, GSVIVG01018483001, GSVIVG01002712001, GSVIVG01033745001, GSVIVG01035865001, GSVIVG01036297001, GSVIVG01033288001, GSVIVG01028324001, GSVIVG01028644001, GSVIVG01023036001, GSVIVG01017787001, GSVIVG01027221001, GSVIVG01015502001, GSVIVG01024932001, GSVIVG01028452001, GSVIVG01017424001, GSVIVG01024072001,
GSVIVG01034478001, GSVIVG01028626001, GSVIVG01016333001, GSVIVG01023935001, GSVIVG01001804001, GSVIVG01024179001, GSVIVG01005850001, GSVIVG01002049001, GSVIVG01028632001, GSVIVG01026731001, GSVIVG01034714001, GSVIVG01031966001, GSVIVG01021050001, GSVIVG01018125001, GSVIVG01034104001, GSVIVG01030837001, GSVIVG01018083001, GSVIVG01021409001, GSVIVG01028673001, GSVIVG01010840001
